Organism: Cyanidioschyzon merolae
Source: MapMan bin assignment (Mercator4 X4, Ensembl Plants 39)

Alpha subunit (1):
CYME_CMT256C

Beta subunit (1):
- CYME_CMS327C (pyruvate dehydrogenase E1 beta subunit, mitochondrial precursor)

MapMan bin: Cellular respiration > pyruvate oxidation > mitochondrial pyruvate dehydrogenase complex > E1 component subcomplex
Identifier: 2.2.1.1
Parent bin: Cellular respiration > pyruvate oxidation > mitochondrial pyruvate dehydrogenase complex
Child terms with annotated genes: Cellular respiration > pyruvate oxidation > mitochondrial pyruvate dehydrogenase complex > E1 component subcomplex > alpha subunit (1); Cellular respiration > pyruvate oxidation > mitochondrial pyruvate dehydrogenase complex > E1 component subcomplex > beta subunit (1)
